Pathway: D-Amino acid metabolism - Vibrio campbellii ATCC BAA-1116
KEGG pathway vca00470
Organism: Vibrio campbellii ATCC BAA-1116 (Prokaryotes > Bacteria > other Gammaproteobacteria > Vibrio)
Genes are placed on KEGG's reference pathway by orthology. The organism may not use every step.
Class: Metabolism > Metabolism of other amino acids

Reactions:
- L-Alanine <=> D-Alanine (R00401, EC 5.1.1.1). Catalysed by alanine racemase: alr (M892_12545).
- D-Alanine => D-Alanyl-D-alanine. ATP + 2 D-Alanine <=> ADP + Orthophosphate + D-Alanyl-D-alanine (R01150, EC 6.3.2.4). Catalysed by D-alanine-D-alanine ligase: M892_22760.
- D-Glutamine => D-Glutamate. D-Glutamine + H2O <=> D-Glutamate + Ammonia (R01579, EC 3.5.1.2). Catalysed by glutaminase: M892_13185.
- D-Glutamate => UDP-N-acetylmuramoyl-L-alanyl-D-glutamate. ATP + UDP-N-acetylmuramoyl-L-alanine + D-Glutamate <=> ADP + Orthophosphate + UDP-N-acetylmuramoyl-L-alanyl-D-glutamate (R02783, EC 6.3.2.9). Catalysed by UDP-N-acetylmuramoylalanine--D-glutamate ligase: murD (M892_08390).
- D-Glutamate => N-Acetyl-D-glutamate. D-Glutamate + Acetyl-CoA <=> N-Acetyl-D-glutamate + CoA (R13096, EC 2.3.1.-). Catalysed by D-glutamate N-acetyltransferase: M892_19570.
- N-Acetyl-D-glutamate <=> N-Acetyl-L-glutamate (R13097, EC 5.1.1.25). Catalysed by L-Ala-D/L-Glu epimerase / N-acetyl-D-glutamate racemase: M892_19565.
- L-Glutamate <=> D-Glutamate (R00260, EC 5.1.1.3). Catalysed by glutamate racemase: M892_11395.
- D-Serine <=> Pyruvate. D-Serine <=> Pyruvate + Ammonia (R00221, EC 4.3.1.18). Catalysed by D-serine dehydratase: M892_00450.
- LL-2,6-Diaminoheptanedioate <=> meso-2,6-Diaminoheptanedioate (R02735, EC 5.1.1.7). Catalysed by diaminopimelate epimerase: dapF (M892_11145).
- meso-2,6-Diaminoheptanedioate => L-Lysine. meso-2,6-Diaminoheptanedioate <=> L-Lysine + CO2 (R00451, EC 4.1.1.20). Catalysed by diaminopimelate decarboxylase: M892_11140.

Compounds on the reference map, across all species:
Pyruvate; L-Glutamate; 2-Oxoglutarate; Oxaloacetate; Glycine; L-Alanine; L-Lysine; L-Aspartate; L-Arginine; L-Glutamine; L-Serine; L-Methionine; L-Ornithine; L-Phenylalanine; Acetaldehyde; L-Cysteine; D-Alanine; Putrescine; L-Histidine; L-Proline; Phenylpyruvate; L-Threonine; D-Glutamate; D-Aspartate; 5-Aminopentanoate; 2,5-Dioxopentanoate; D-Ornithine; N-Acetyl-L-glutamate; LL-2,6-Diaminoheptanedioate; meso-2,6-Diaminoheptanedioate; UDP-N-acetylmuramoyl-L-alanyl-D-glutamate; D-Lysine; D-Serine; D-Proline; D-Arginine; D-Cysteine; D-Glutamine; D-Threonine; D-Methionine; D-Alanyl-D-alanine; 5-Amino-2-oxopentanoic acid; Hydroxyproline; 4-Methylthio-2-oxobutanoic acid; Bacitracin; Cadaverine; D-Lombricine; 5-Oxo-D-proline; D-Phenylalanine; N-Phospho-D-lombricine; 6-Amino-2-oxohexanoate; 2-Amino-4-oxopentanoic acid; cis-4-Hydroxy-D-proline; 1-Pyrroline-2-carboxylate; 5-Guanidino-2-oxopentanoate; 5-D-Glutamyl-D-glutamyl-peptide; (2R,4S)-2,4-Diaminopentanoate; O-D-Alanyl-poly(ribitol phosphate); 1-Pyrroline-4-hydroxy-2-carboxylate; D-Alanyl-alanyl-poly(glycerolphosphate); (2R,5S)-2,5-Diaminohexanoate; N-Acetyl-D-phenylalanine; 2-Amino-5-oxohexanoate; Linatine; 2-Oxo-4-hydroxy-5-aminovalerate; Pyrrole-2-carboxylate; D-Histidine; Staphylopine; (2S)-2-Amino-4-{[(1R)-1-carboxy-2-(1H-imidazol-4-yl)ethyl]amino}butanoate; N-Acetyl-D-glutamate

Related pathways:
- Glycolysis / Gluconeogenesis; Citrate cycle (TCA cycle); Alanine, aspartate and glutamate metabolism; Glycine, serine and threonine metabolism; Cysteine and methionine metabolism; Lysine biosynthesis; Lysine degradation; Arginine and proline metabolism; Histidine metabolism; Phenylalanine metabolism; Peptidoglycan biosynthesis; Pyruvate metabolism
